Abacavir ADME

Organism: Bos taurus
Source: Reactome R-BTA-2161522

Inferred computationally, by protein orthology, from the curated human pathway; names of forms and residue numbers follow that pathway's proteins.

References, PMID: 18479171

Parent pathway: Drug ADME
Contains the pathways:
- Abacavir transmembrane transport
- Abacavir metabolism

Genes (sub-pathways included) (6): ADH1C, MAPDA, NT5C2, SLC22A1, SLC22A2, SLC22A3